MapMan bin: Protein modification > lipidation > glycophosphatidylinositol (GPI) anchor addition > GPI transamidase complex > component PIG-U
Species: Cenchrus purpureus
Database: MapMan bin assignment (PLAZA 5.0)
Identifier: 18.3.4.2.4
Parent bin: Protein modification > lipidation > glycophosphatidylinositol (GPI) anchor addition > GPI transamidase complex

Genes assigned to this bin (5):
- GWHGAORA024858
- GWHGAORA060283
- GWHGAORA060290
- GWHGAORA017052
- GWHGAORA053306
